Organism: Streptomyces lunaelactis. Proteins placed by automatic annotation (unreviewed entries).

Sub-pathway: N-formimidoyl-L-glutamate from L-histidine
Step 1 of 3: histidine ammonia-lyase (EC 4.3.1.3). Genes: hutH (SLUN_25020, A0A2R4T759)
  L-histidine = trans-urocanate + NH4(+) [RHEA:21232]
Step 2 of 3: urocanate hydratase (EC 4.2.1.49). Genes: hutU (SLUN_15840, A0A2R4T2Q2)
  4-imidazolone-5-propanoate = trans-urocanate + H2O [RHEA:13101]
Step 3 of 3: imidazolonepropionase (EC 3.5.2.7). Genes: hutI (SLUN_15825, A0A2R4T2Z1)
  4-imidazolone-5-propanoate + H2O = N-formimidoyl-L-glutamate [RHEA:23660]

Pathway: L-histidine degradation into L-glutamate (amino-acid degradation) in Streptomyces lunaelactis.
